A KEGG organism pathway
Organism: Lepisosteus oculatus (spotted gar) (Eukaryotes > Animals > Fishes > other Actinopterygii)
Genes are placed on KEGG's reference pathway by orthology. The organism may not use every step.

Interactions and regulation (reference wiring, genes placed by orthology)
  bmp2a group (bmp2a, bmp16, admp, bmp4, bmp6, 102689112 [BMP2]) activates bmpr1aa group (bmpr1aa, bmpr1ba, acvr1l, acvr1).
  bmpr1aa group activates smad1/smad5/smad9 by phosphorylation.
  bmpr1aa group binds bmpr2b/acvr2aa and neo1.
  inhbb/102685239 [INHBB] activates bmpr1aa group.
  The complex of smad10a/smad4b + smad1/smad5/smad9 induces expression of hamp.
  The complex of Fe3+ + tfa activates tfr1b.
  tfr1b activates tfr2.
  Fe3+ binds tfa.
  rgmd/rgma/rgmb binds bmpr1aa group.
  smad1/smad5/smad9 activates smad10a/smad4b.
  grem2b/grem1a/102685645 [GREM] inhibits bmp16 group (bmp2a, bmp16, admp, bmp4, bmp5, bmp6, bmp7b, bmp8a, gdf5, gdf6a, gdf7, amh, 102689112 [BMP2]).
  bmp16 group activates bmpr2b.
  chrd inhibits bmp16 group.
  admp group (bmp2a, bmp16, admp, bmp4, 102689112 [BMP2]) activates bmpr1aa group.
  nog3/nog2 inhibits bmp16 group.
  bambia inhibits bmpr1aa group.
  The complex of smad10a/smad4b + smad1/smad5/smad9 induces expression of id1 group (id1, id2a, id3, id4).
  mapk1 inhibits smad1/smad5/smad9 and smad2/smad3b.
  smad2/smad3b activates smad10a/smad4b.
  tmem53/102690134 [TMEM53] inhibits smad1/smad5/smad9.
  lemd3 inhibits smad1/smad5/smad9 and smad2/smad3b.
  thbs1b inhibits ltbp1.
  ltbp1 inhibits tgfb1b group (tgfb1b, tgfb5, tgfb2, tgfb3).
  tgfb1b group activates tgfbr2b/tgfbr2l.
  tgfbr2b/tgfbr2l activates rhoac/rhoab/rhoc and ppp2r1ba/ppp2cb/ppp2cab.
  ppp2r1ba/ppp2cb/ppp2cab activates rps6kb1/102691816 [RPS6KB] by dephosphorylation.
  rhoac/rhoab/rhoc activates rock1.
  dcn inhibits tgfb1b group.
  ifng1 indirectly activates smad6b/smad7.
  smad6b/smad7 inhibits smad2/smad3b and smad1/smad5/smad9.
  smad6b/smad7 binds smurf2/smurf1.
  smurf2/smurf1 inhibits the complex of tgfbr2b/tgfbr2l + tgfbr1b.
  bambia inhibits tgfbr1b.
  tgfbr1b activates smad2/smad3b by phosphorylation.
  zfyve16/zfyve9a dissociates from smad2/smad3b.
  The complex of smad10a/smad4b + smad2/smad3b activates the complex of tfdp1b + e2f4/e2f5 + rbl1.
  The complex of tfdp1b + e2f4/e2f5 + rbl1 represses expression of myc.
  myc inhibits cdkn2/102689462 [CDKN2B].
  The complex of skp1 + cul1b inhibits smad2/smad3b.
  skia binds the complex of ncor1 + skila + hdac1/hdac2 + sin3aa.
  The complex of skia + ncor1 + skila + hdac1/hdac2 + sin3aa inhibits smad10a/smad4b.
  fmoda inhibits tgfb1b group.
  emp3 binds tgfbr2b/tgfbr2l.
  lrrc32/nrros/102682574 [LRRC32] activates tgfb1b group by binding.
  tgif1/102684422 [TGIF2] inhibits smad2/smad3b.
  The complex of sp1 + crebbpa/ep300a induces expression of cdkn2/102689462 [CDKN2B].
  fsta inhibits inhbab/inhbb/102685239 [INHBB].
  inhbab/inhbb/102685239 [INHBB] activates acvr2aa/acvr2ba.
  inhbab/inhbb/102685239 [INHBB] inhibits tgfb1b group and ndr2 group (ndr2, 102688552 [NODAL], 102688755 [NODAL], 102688952 [NODAL]).
  ndr2 group activates acvr2aa/acvr2ba.
  lft1 inhibits tgfb1b group and ndr2 group.
  bambia inhibits acvr1l/acvr1/acvr1ba.
  acvr1l/acvr1/acvr1ba activates smad2/smad3b by phosphorylation.
  acvr1ba/acvr1c activates smad2/smad3b by phosphorylation.
  The complex of smad10a/smad4b + smad2/smad3b induces expression of pitx2.

Genes
  skp1 (102694012): S-phase kinase-associated protein 1 [K03094]
  cul1b (102692217): cullin-1 isoform X1 [K03347]
  ppp2r1ba (102698381): serine/threonine-protein phosphatase 2A 65 kDa regulatory subunit A beta isoform [K03456]
  mapk1 (102683764): mitogen-activated protein kinase 1 [K04371; EC 2.7.11.24]
  myc (102684410): myc proto-oncogene protein [K04377]
  ppp2cb (102682624): serine/threonine-protein phosphatase 2A catalytic subunit beta isoform [K04382; EC 3.1.3.16]
  ppp2cab (102693815): serine/threonine-protein phosphatase 2A catalytic subunit alpha isoform [K04382; EC 3.1.3.16]
  tgfbr2b (102682723): TGF-beta receptor type-2 isoform X1 [K04388; EC 2.7.11.30]
  tgfbr2l (102692092): TGF-beta receptor type-2-like isoform X1 [K04388; EC 2.7.11.30]
  crebbpa (102689543): CREB-binding protein isoform X1 [K04498; EC 2.3.1.48]
  ep300a (102694958): histone acetyltransferase p300 [K04498; EC 2.3.1.48]
  smad2 (102689511): mothers against decapentaplegic homolog 2 isoform X1 [K04500]
  smad10a (102684763): mothers against decapentaplegic homolog 4 [K04501]
  smad4b (102696431): LOW QUALITY PROTEIN: mothers against decapentaplegic homolog 4 [K04501]
  rhoac (102682211): rho-related GTP-binding protein RhoA-C [K04513]
  rhoab (102686749): transforming protein RhoA-like [K04513]
  rhoc (102689455): rho-related GTP-binding protein RhoC [K04513]
  rock1 (102698697): rho-associated protein kinase 1 [K04514; EC 2.7.11.39]
  ncor1 (107079901): nuclear receptor corepressor 1 [K04650]
  chrd (102690227): chordin [K04657]
  nog3 (102684859): noggin [K04658]
  nog2 (102696589): noggin [K04658]
  dcn (102683252): decorin [K04660]
  fsta (102693273): follistatin [K04661]
  bmp4 (102684136): bone morphogenetic protein 4 [K04662]
  bmp5 (102687508): bone morphogenetic protein 5 [K04663]
  gdf5 (102697648): growth/differentiation factor 5 [K04664]
  amh (102691307): muellerian-inhibiting factor [K04665]
  102688552: nodal homolog 2-A-like [K04666]
  102688755: nodal homolog 2-A-like [K04666]
  102688952: nodal homolog 2-A-like [K04666]
  ndr2 (102694740): nodal homolog [K04666]
  inhbab (102693027): inhibin beta A chain [K04667]
  lft1 (102686722): left-right determination factor 1-like [K04668]
  acvr2aa (102685062): activin receptor type-2A isoform X2 [K04670; EC 2.7.11.30]
  bmpr2b (102688466): bone morphogenetic protein receptor type-2 isoform X3 [K04671; EC 2.7.11.30]
  bmpr1aa (102690935): bone morphogenetic protein receptor type-1A [K04673; EC 2.7.11.30]
  tgfbr1b (102688795): TGF-beta receptor type-1 [K04674; EC 2.7.11.30]
  acvr1l (102687451): activin receptor type-1-like isoform X3 [K04675; EC 2.7.11.30]
  acvr1 (102698641): activin receptor type-1 [K04675; EC 2.7.11.30]
  smad1 (102692273): mothers against decapentaplegic homolog 1 [K04676]
  smad6b (102692128): mothers against decapentaplegic homolog 6 [K04677]
  smurf2 (102684945): E3 ubiquitin-protein ligase SMURF2 [K04678; EC 2.3.2.26]
  smurf1 (102685679): E3 ubiquitin-protein ligase SMURF1 isoform X2 [K04678; EC 2.3.2.26]
  zfyve16 (102685430): zinc finger FYVE domain-containing protein 16 isoform X1 [K04679]
  zfyve9a (102699035): zinc finger FYVE domain-containing protein 9 isoform X2 [K04679]
  id1 (102683064): DNA-binding protein inhibitor ID1 [K04680]
  rbl1 (102695614): retinoblastoma-like protein 1 [K04681]
  e2f4 (102684823): transcription factor E2F4/5 [K04682]
  e2f5 (102685949): transcription factor E2F4/5 [K04682]
  tfdp1b (102687510): transcription factor Dp-1 [K04683]
  sp1 (102682631): transcription factor Sp1-like [K04684]
  cdkn2 (102686533): cyclin-dependent kinase inhibitor 2B [K04685]
  102689462: cyclin-dependent kinase inhibitor 2B [K04685]
  pitx2 (102696312): paired-like homeodomain transcription factor 2 [K04686]
  ifng1 (102691411): interferon gamma-like [K04687]
  102691816: ribosomal protein S6 kinase beta-2-like [K04688; EC 2.7.11.1]
  rps6kb1 (102695696): ribosomal protein S6 kinase beta-1 [K04688; EC 2.7.11.1]
  hdac1 (102683379): histone deacetylase 1 isoform X1 [K06067; EC 3.5.1.98]
  hdac2 (102695762): histone deacetylase 2 [K06067; EC 3.5.1.98]
  tfr1b (102691036): transferrin receptor protein 1 [K06503]
  neo1 (102687746): neogenin [K06766]
  fbn1 (102684788): fibrillin 1 [K06825]
  rgmb (102690657): RGM domain family member B [K06847]
  fmoda (102688088): fibromodulin [K08121]
  bambia (102695275): BMP and activin membrane-bound inhibitor [K10162]
  sin3aa (102690183): paired amphipathic helix protein Sin3a [K11644]
  tgfb1b (102698936): transforming growth factor beta-1 [K13375]
  tgfb5 (102682814): transforming growth factor beta-2-like [K13376]
  tgfb2 (102683493): transforming growth factor beta-2 [K13376]
  tgfb3 (102691880): transforming growth factor beta-3 [K13377]
  acvr1ba (102683440): activin receptor type-1B [K13567; EC 2.7.11.30]
  acvr1c (102691429): activin receptor type-1C isoform X1 [K13568; EC 2.7.11.30]
  bmpr1ba (102686806): bone morphogenetic protein receptor type-1B isoform X1 [K13578; EC 2.7.11.30]
  acvr2ba (102683870): activin receptor type-2B [K13596; EC 2.7.11.30]
  tfa (102698973): transferrin [K14736]
  bmp6 (102690416): bone morphogenetic protein 6 [K16620]
  bmp7b (102698573): bone morphogenetic protein 7 [K16621]
  bmp8a (102699141): bone morphogenetic protein 8A [K16622]
  smad5 (102682912): mothers against decapentaplegic homolog 5 [K16790]
  smad9 (102682759): mothers against decapentaplegic homolog 9 [K16791]
  thbs1b (102686208): thrombospondin-1 isoform X1 [K16857]
  id2a (102687677): DNA-binding protein inhibitor ID2 [K17693]
  id3 (102686414): DNA-binding protein inhibitor ID3 [K17694]
  id4 (102685672): DNA-binding protein inhibitor ID4 [K17695]
  skila (102694039): Ski-like protein [K18499]
  tgif1 (102685535): homeobox protein TGIF1 [K19383]
  lemd3 (102690609): inner nuclear membrane protein Man1 [K19410]
  102684422: homeobox protein TGIF2 [K19553]
  ltbp1 (102698776): latent transforming growth factor beta binding protein 1 [K19559]
  smad7 (102684978): mothers against decapentaplegic homolog 7 [K19631]
  gdf6a (102687575): growth/differentiation factor 6 [K20012]
  gdf7 (102686658): growth/differentiation factor 7 [K20013]
  bmp2a (102682751): bone morphogenetic protein 2 isoform X1 [K21283]
  bmp16 (102688763): bone morphogenetic protein 2-like [K21283]
  102689112: bone morphogenetic protein 2-B-like isoform X1 [K21283]
  admp (102690765): bone morphogenetic protein 2-like [K21283]
  102685239: inhibin beta B chain-like [K22687]
  inhbb (102688054): inhibin beta B chain [K22687]
  rgmd (102688070): repulsive guidance molecule A [K23096]
  rgma (102688849): repulsive guidance molecule A [K23096]
  hamp (102688486): hepcidin [K23106]
  grem2b (102682195): gremlin [K23318]
  102685645: gremlin [K23318]
  grem1a (102689530): gremlin [K23318]
  thsd4 (102694473): thrombospondin type-1 domain-containing protein 4 [K23377]
  smad3b (102692333): mothers against decapentaplegic homolog 3 isoform X5 [K23605]
  tfr2 (102691590): transferrin receptor protein 2 [K23910]
  emp3 (102684764): epithelial membrane protein 3 [K26257]
  102682574: transforming growth factor beta activator LRRC32 [K26316]
  lrrc32 (102688901): transforming growth factor beta activator LRRC32 [K26316]
  nrros (102698160): transforming growth factor beta activator LRRC33 [K26317]
  skia (102689025): Ski oncogene [K26503]
  102690134: transmembrane protein 53 [K28359]
  tmem53 (102690885): transmembrane protein 53 [K28359]

This pathway is TGF-beta signaling pathway - Lepisosteus oculatus (spotted gar).
KEGG pathway loc04350
Class: Environmental Information Processing > Signal transduction

The transforming growth factor-beta (TGF-beta) family members, which include TGF-betas, activins and bone morphogenetic proteins (BMPs), are structurally related secreted cytokines found in species ranging from worms and insects to mammals. A wide spectrum of cellular functions such as proliferation, apoptosis, differentiation and migration are regulated by TGF-beta family members. TGF-beta family member binds to the Type II receptor and recruits Type I, whereby Type II receptor phosphorylates and activates Type I. The Type I receptor, in turn, phosphorylates receptor-activated Smads ( R-Smads: Smad1, Smad2, Smad3, Smad5, and Smad8). Once phosphorylated, R-Smads associate with the co-mediator Smad, Smad4, and the heteromeric complex then translocates into the nucleus. In the nucleus, Smad complexes activate specific genes through cooperative interactions with other DNA-binding and coactivator (or co-repressor) proteins.
